One subsystem of EMBL GEMs Sulfurovum lithotrophicum ATCC BAA 797, a genome-scale metabolic model of Sulfurovum lithotrophicum ATCC BAA 797: 26 reactions and 14 genes.
The model file names no subsystems; reactions are grouped by the subsystem or pathway that their identifiers have in BiGG, VMH, KEGG or MetaCyc, so a group may be only a fragment of its pathway.

1. 4 aminobutyrate reversible transport in via proton symport
   4-Aminobutanoate [extracellular space] + H+ [extracellular space] <=> 4-Aminobutanoate [cytosol] + H+ [cytosol]

2. Acetaldehyde reversible transport
   Acetaldehyde [extracellular space] <=> Acetaldehyde [cytosol]
   Genes: none (spontaneous)

3. 2 oxoglutarate reversible transport via symport
   2-Oxoglutarate [extracellular space] + H+ [extracellular space] <=> 2-Oxoglutarate [cytosol] + H+ [cytosol]
   Genes: WP_046551208.1

4. L alanine reversible transport via proton symport
   L-Alanine [extracellular space] + H+ [extracellular space] <=> L-Alanine [cytosol] + H+ [cytosol]
   Genes: WP_084722072.1

5. Alanine-Sodium symporter
   L-Alanine [extracellular space] + Sodium [extracellular space] => L-Alanine [cytosol] + Sodium [cytosol]
   Genes: WP_084722072.1

6. L arganine reversible transport via proton symport
   L-Arginine [extracellular space] + H+ [extracellular space] => L-Arginine [cytosol] + H+ [cytosol]
   Genes: WP_046550998.1

7. ARGtiDF
   L-Arginine [extracellular space] <=> L-Arginine [cytosol]
   Genes: WP_046550998.1

8. Benzoate transport (diffusion)
   Benzoate [extracellular space] <=> Benzoate [cytosol]
   Genes: none (spontaneous)

9. CO2 transporter via diffusion
   CO2 [extracellular space] <=> CO2 [cytosol]
   Genes: none (spontaneous)

10. Glycine reversible transport via proton symport
   Glycine [extracellular space] + H+ [extracellular space] <=> Glycine [cytosol] + H+ [cytosol]
   Genes: WP_084722072.1

11. Guanine reversible transport via proton symport
   Guanine [extracellular space] + H+ [extracellular space] => Guanine [cytosol] + H+ [cytosol]
   Genes: WP_046551329.1

12. H2O transport via diffusion
   H2O [extracellular space] <=> H2O [cytosol]
   Genes: none (spontaneous)

13. H2St
   Hydrogen sulfide [extracellular space] <=> Hydrogen sulfide [cytosol]
   Genes: none (spontaneous)

14. Hypoxanthine reversible transport via proton symport
   H+ [extracellular space] + Hypoxanthine [extracellular space] => H+ [cytosol] + Hypoxanthine [cytosol]
   Genes: WP_046551329.1

15. Potassium reversible transport  via proton symport
   H+ [extracellular space] + Potassium [extracellular space] => H+ [cytosol] + Potassium [cytosol]
   Genes: WP_046550901.1 or WP_046551703.1

16. LYStiDF
   L-Lysine [extracellular space] <=> L-Lysine [cytosol]
   Genes: WP_046550998.1

17. Sodium proton antiporter  HNA is 11
   Sodium [cytosol] + H+ [extracellular space] => H+ [cytosol] + Sodium [extracellular space]
   Genes: WP_046550237.1 or WP_046551890.1

18. Sodium proton antiporter (H:NA is 1.5)
   2 Sodium [cytosol] + 3 H+ [extracellular space] => 3 H+ [cytosol] + 2 Sodium [extracellular space]
   Genes: WP_046551639.1

19. Ammonia reversible transport
   Ammonium [extracellular space] <=> Ammonium [cytosol]
   Genes: WP_046550677.1 (can also be spontaneous)

20. O2 transport  diffusion
   O2 [extracellular space] <=> O2 [cytosol]
   Genes: none (spontaneous)

21. Ornithine transport via diffusion
   Ornithine [extracellular space] <=> Ornithine [cytosol]
   Genes: WP_046550998.1

22. Phosphate reversible transport via symport
   H+ [extracellular space] + Phosphate [extracellular space] <=> H+ [cytosol] + Phosphate [cytosol]
   Genes: WP_046550133.1 or WP_046551209.1

23. Spermidine transport out via proton antiport
   Spermidine [cytosol] + H+ [extracellular space] => H+ [cytosol] + Spermidine [extracellular space]
   Genes: WP_046550300.1

24. Succinate transport via proton symport
   H+ [extracellular space] + Succinate [extracellular space] <=> H+ [cytosol] + Succinate [cytosol]
   Genes: WP_046551208.1

25. Urea transport via facilitate diffusion
   Urea [extracellular space] <=> Urea [cytosol]
   Genes: WP_046550503.1

26. Xanthosine transport in via proton symport
   H+ [extracellular space] + Xanthosine [extracellular space] <=> H+ [cytosol] + Xanthosine [cytosol]

Subsystem: Transport, extracellular